One subsystem of 2211183.3 (emmamglass/ProbioticsAndWomensHealth), a genome-scale metabolic model of Evtepia gabavorous: 67 reactions and 94 genes.
The model file names no subsystems; reactions are grouped by the subsystem or pathway that their identifiers have in BiGG, VMH, KEGG or MetaCyc, so a group may be only a fragment of its pathway.
The model names genes by KEGG entries, such as nga:Ngar_c00250. These are probably homologs, not this organism's own genes.

- GDP + trdrd ⇌ dGDP + H2O + trdox in the cytosol. 2'-Deoxyguanosine 5'-diphosphate:oxidized-thioredoxin (EC 1.17.4.1), encoded by nga:Ngar_c00250.
- Phosphoenolpyruvate + H+ + dGDP ⇌ Pyruvate + dGTP in the cytosol. dATP:pyruvate O2-phosphotransferase (EC 2.7.1.40), encoded by obj:EIO64_12865 or ova:OBV_27990.
- GDP + Phosphoenolpyruvate + H+ ⇌ Pyruvate + GTP in the cytosol. GTP:pyruvate 2-O-phosphotransferase (EC 2.7.1.40), encoded by obj:EIO64_12865 or ova:OBV_27990.
- Phosphoenolpyruvate + H+ + dADP ⇌ Pyruvate + dATP in the cytosol. dATP:pyruvate 2-O-phosphotransferase (EC 2.7.1.40), encoded by obj:EIO64_12865 or ova:OBV_27990.
- H2O + dGTP ⇌ Triphosphate + Deoxyguanosine + H+ in the cytosol. dGTP triphosphohydrolase (EC 3.1.5.1), encoded by ibu:IB211_01973c.
- H2O + dGTP → PPi + 2 H+ + dGMP in the cytosol. 2'-Deoxyguanosine 5'-triphosphate diphosphohydrolase (EC 3.6.1.-, 3.6.1.19), encoded by fpla:A4U99_12760 or cst:CLOST_0588.
- dGMP + H2O → Deoxyguanosine + Phosphate in the cytosol. 2'-Deoxyguanosine 5'-monophosphate phosphohydrolase (EC 3.1.3.5), encoded by paeh:H70357_09970 or obj:EIO64_03180 or far:ABE41_017395 or bana:BARAN1_0251 or lbw:C3V36_08875 or ova:OBV_26790 or pmq:PM3016_1606 or fpla:A4U99_02125 or swo:Swol_1594 or lys:LBYS11_07040 or pdh:B9T62_26490.
- ATP + H+ + dGMP ⇌ ADP + dGDP in the cytosol. Dgmp Phosphotransferase (EC 2.7.4.12, 2.7.4.8), encoded by fpla:A4U99_09165.
- ADP + trdrd ⇌ dADP + H2O + trdox in the cytosol. 2'-Deoxyadenosine 5'-diphosphate:oxidized-thioredoxin (EC 1.17.4.1), encoded by nga:Ngar_c00250.
- ATP + H+ + dAMP ⇌ ADP + dADP in the cytosol. Atp:Damp Phosphotransferase (EC 2.7.4.11, 2.7.4.3), encoded by obj:EIO64_06095.
- APS + PPi → Sulfate + ATP in the cytosol. Sulfate Adenylyltransferase (EC 2.7.7.4), encoded by ksc:CD178_02331 or fer:FNB15_04195 or pcay:FRD00_13355 or sno:Snov_3279 or pmob:HG718_01310.
- ATP + APS ⇌ 3-phosphoadenylylsulfate + ADP + H+ in the cytosol. Adenylylsulfate Kinase (EC 2.7.1.25), encoded by ksc:CD178_02331 or fer:FNB15_04195 or pcay:FRD00_13355 or sno:Snov_3279 or pmob:HG718_01310.
- 2',3'-Cyclic GMP + H2O ⇌ Gp + H+ in the cytosol. 2',3'-Cyclic GMP 3'-nucleotidohydrolase (EC 3.1.4.16), encoded by paeh:H70357_09970 or lbw:C3V36_08875 or pdh:B9T62_26490.
- H2O + Gp → Guanosine + Phosphate in the cytosol. 3'-nucleotidase (GMP) (EC 3.1.3.6), encoded by paeh:H70357_09970 or lbw:C3V36_08875 or pdh:B9T62_26490.
- GMP + H2O ⇌ Phosphate + Guanosine in the cytosol. 5'-AMP nucleotidase (EC 3.1.3.5), encoded by paeh:H70357_09970 or obj:EIO64_03180 or far:ABE41_017395 or bana:BARAN1_0251 or lbw:C3V36_08875 or ova:OBV_26790 or swo:Swol_1594 or lys:LBYS11_07040 or pdh:B9T62_26490.
- 2',3'-Cyclic AMP + H2O ⇌ 3'-AMP + H+ in the cytosol. 2',3'-Cyclic AMP 3'-nucleotidohydrolase (EC 3.1.4.16), encoded by paeh:H70357_09970 or lbw:C3V36_08875 or pdh:B9T62_26490.
- H2O + 3'-AMP → Phosphate + Adenosine in the cytosol. 3'-Adenosine monophosphate phosphohydrolase (EC 3.1.3.6), encoded by paeh:H70357_09970 or lbw:C3V36_08875 or pdh:B9T62_26490.
- Phosphate + Adenosine ⇌ Adenine + Ribose 1-phosphate in the cytosol. Purine Nucleoside Phosphorylase (EC 2.4.2.1), encoded by fpla:A4U99_16730 or ols:Olsu_1422.
- Adenine + PRPP → PPi + AMP + H+ in the cytosol. ADENPRIBOSYLTRAN-RXN (EC 2.4.2.7, 2.4.2.8), encoded by ibu:IB211_03215 or syf:Synpcc7942_2454 or brev:E7T10_03885.
- Adenine + deoxyribose-1-phosphate → Phosphate + Deoxyadenosine in the cytosol. Deoxyadenosine:orthophosphate ribosyltransferase (EC 2.4.2.1), encoded by fpla:A4U99_16730 or ols:Olsu_1422.
- HYXN + Ribose 1-phosphate → Phosphate + Inosine in the cytosol. Inosine:Phosphate Alpha-D-Ribosyltransferase (EC 2.4.2.1, 2.4.2.15), encoded by fpla:A4U99_16730 or ols:Olsu_1422.
- IMP + H2O ⇌ Inosine + Phosphate in the cytosol. 5'-AMP nucleotidase (EC 3.1.3.5, 3.1.3.99), encoded by paeh:H70357_09970 or obj:EIO64_03180 or far:ABE41_017395 or bana:BARAN1_0251 or lbw:C3V36_08875 or ova:OBV_26790 or swo:Swol_1594 or lys:LBYS11_07040 or pdh:B9T62_26490.
- XAN + Ribose 1-phosphate → Phosphate + Xanthosine in the cytosol. Xanthosine:Orthophosphate Ribosyltransferase (EC 2.4.2.-, 2.4.2.1), encoded by fpla:A4U99_16730 or ols:Olsu_1422.
- Guanine + Ribose 1-phosphate → Phosphate + Guanosine in the cytosol. Purine Nucleoside Phosphorylase (EC 2.4.2.1, 2.4.2.15), encoded by fpla:A4U99_16730 or ols:Olsu_1422.
- H2O + AMP → Adenosine + Phosphate in the cytosol. 5'-Nucleotidase (EC 3.1.3.5), encoded by paeh:H70357_09970 or obj:EIO64_03180 or far:ABE41_017395 or bana:BARAN1_0251 or lbw:C3V36_08875 or ova:OBV_26790 or swo:Swol_1594 or lys:LBYS11_07040 or pdh:B9T62_26490.
- dAMP + H2O → Deoxyadenosine + Phosphate in the cytosol. 2'-Deoxyadenosine 5'-monophosphate phosphohydrolase (EC 3.1.3.5), encoded by paeh:H70357_09970 or obj:EIO64_03180 or far:ABE41_017395 or bana:BARAN1_0251 or lbw:C3V36_08875 or ova:OBV_26790 or pmq:PM3016_1606 or fpla:A4U99_02125 or swo:Swol_1594 or lys:LBYS11_07040 or pdh:B9T62_26490.
- ATP → cAMP + PPi + H+ in the cytosol. Adenylate Cyclase, Nucleus (EC 4.6.1.1), encoded by aba:Acid345_2395 or rhl:LPU83_pLPU83d0820 or mtun:MTUNDRAET4_3141 or lfs:HFV01_30595 or rga:RGR602_CH00817 or lfs:HFV01_24045 or msl:Msil_1887 or mpro:BJP34_29000 or hyj:FHG12_00120 or same:SAMCFNEI73_pA0217 or mic:Mic7113_2205 or arp:NIES39_E02730 or ter:Tery_3412 or lbo:LBWT_16550 or bof:FQV39_14950 or dpr:Despr_0723 or mic:Mic7113_5472 or len:LEP3755_10520 or noh:G5V57_28390.
- H2O + cAMP → AMP + H+ in the cytosol. Adenosine 3',5'-Phosphate 5'-Nucleotidohydrolase, Nucleus (EC 3.1.4.17, 3.1.4.53), encoded by rpon:G3256_03305 or ccoh:SAMEA4530647_0482 or mmil:sm9_0626.
- GTP → cGMP + PPi + H+ in the cytosol. Guanylate Cyclase, Nucleus (EC 4.6.1.1, 4.6.1.2), encoded by aba:Acid345_2395 or rhl:LPU83_pLPU83d0820 or mtun:MTUNDRAET4_3141 or lfs:HFV01_30595 or rga:RGR602_CH00817 or lfs:HFV01_24045 or msl:Msil_1887 or mpro:BJP34_29000 or hyj:FHG12_00120 or same:SAMCFNEI73_pA0217 or mic:Mic7113_2205 or arp:NIES39_E02730 or ter:Tery_3412 or lbo:LBWT_16550 or bof:FQV39_14950 or dpr:Despr_0723 or mic:Mic7113_5472 or len:LEP3755_10520 or noh:G5V57_28390.
- ATP + GTP ⇌ Guanosine 5'-triphosphate,3'-diphosphate + AMP + 2 H+ in the cytosol. Gtp Diphosphokinase (EC 2.7.6.5), encoded by blau:DQQ01_08815 or cgc:Cyagr_2424 or ibu:IB211_00144.
- H2O + Guanosine 5'-triphosphate,3'-diphosphate → Guanosine 3',5'-bis(diphosphate) + Phosphate + H+ in the cytosol. Guanosine-5'-Triphosphate,3'-Diphosphate Pyrophosphatase (EC 3.6.1.11, 3.6.1.40), encoded by tid:Thein_0147 or obj:EIO64_09640.
- H2O + Guanosine 3',5'-bis(diphosphate) → PPi + GDP in the cytosol. Guanosine-3',5'-bis(diphosphate) 3'-pyrophosphohydrolase (EC 3.1.7.2), encoded by ibu:IB211_00144.
- H2O + ATP → ADP + Phosphate + H+ in the cytosol. 3.6.4.9-RXN (EC 3.6.1.15, 3.6.1.3, 3.6.1.5), encoded by roo:G5S37_30000 or dvl:Dvul_0060 or aaxa:NCTC10138_00241 or play:DNR44_009970 or cpor:BED41_15880 or saf:SULAZ_1426 or cia:BEN51_12455 or dsy:DSY0154 or pke:DLD99_03655 or dfc:DFI_15895 or tep:TepRe1_2040.
- H2O + GTP → PPi + 2 H+ + GMP in the cytosol. GTP diphosphohydrolase (diphosphate-forming) (EC 3.6.1.19, 3.6.1.8), encoded by roo:G5S37_30000 or fpla:A4U99_12760 or cst:CLOST_0588.
- ATP + H+ + GMP ⇌ ADP + GDP in the cytosol. Guanylate Kinase (EC 2.7.4.8), encoded by fpla:A4U99_09165.
- H2O + ITP → PPi + 2 H+ + IMP in the cytosol. Inosine 5'-triphosphate pyrophosphohydrolase (EC 3.6.1.-, 3.6.1.19, 3.6.1.8), encoded by roo:G5S37_30000 or fpla:A4U99_12760 or cst:CLOST_0588.
- H2O + NAD + IMP ⇌ NADH + H+ + XMP in the cytosol. IMP dehydrogenase (EC 1.1.1.205), encoded by mka:MK1600 or phx:KGNDJEFE_01773.
- XMP + H2O → Xanthosine + Phosphate in the cytosol. Xanthosine 5'-Phosphate Phosphohydrolase (EC 3.1.3.5), encoded by paeh:H70357_09970 or obj:EIO64_03180 or far:ABE41_017395 or bana:BARAN1_0251 or lbw:C3V36_08875 or ova:OBV_26790 or swo:Swol_1594 or lys:LBYS11_07040 or pdh:B9T62_26490.
- ATP + NH3 + XMP → PPi + AMP + 3 H+ + GMP in the cytosol. Gmp Synthetase (EC 6.3.4.1, 6.3.5.2), encoded by fpla:A4U99_07100 or marc:AR505_0706.
- H2O + ATP + L-Glutamine + XMP → PPi + AMP + L-Glutamate + 3 H+ + GMP in the cytosol. GMP synthase (EC 6.3.5.2), encoded by fpla:A4U99_07100 or marc:AR505_0706.
- GTP + L-Aspartate + IMP → Adenylosuccinate + Phosphate + GDP + 2 H+ in the cytosol. ADENYLOSUCCINATE-SYNTHASE-RXN (EC 6.3.4.4), encoded by ibu:IB211_01746.
- Adenylosuccinate ⇌ AMP + Fumarate in the cytosol. 6-N-(1,2-dicarboxyethyl)AMP AMP-lyase (EC 4.3.2.2), encoded by ibu:IB211_01814c.
- SAICAR ⇌ Fumarate + AICAR in the cytosol. 6-N-(1,2-Dicarboxyethyl)Amp Amp-Lyase (EC 4.3.2.2), encoded by ibu:IB211_01814c.
- 10-Formyltetrahydrofolate + AICAR ⇌ Tetrahydrofolate + FAICAR in the cytosol. 10-Formyltetrahydrofolate:5'-phosphoribosyl-5-amino-4- (EC 2.1.2.3), encoded by obj:EIO64_14285.
- 10-Formyltetrahydrofolate + GAR ⇌ H+ + Tetrahydrofolate + N-Formyl-GAR in the cytosol. Phosphoribosylglycinamide Formyltransferase (EC 2.1.2.2), encoded by obj:EIO64_14295.
- H2O + ATP + L-Glutamine + N-Formyl-GAR → ADP + Phosphate + L-Glutamate + H+ + 5'-Phosphoribosylformylglycinamidine in the cytosol. Phosphoribosylformylglycinamidine Synthase (EC 6.3.5.3), encoded by cpro:CPRO_23460.
- 5'-Phosphoribosylformylglycinamidine + ATP ⇌ AIR + ADP + Phosphate + H+ in the cytosol. Phosphoribosylformylglycinamidine Cyclo-Ligase (EC 6.3.3.1), encoded by erm:EYR00_11420 or ruk:A4V00_16220 or cpro:CPRO_23520 or bpro:PMF13cell1_05378 or clt:CM240_2724.
- FAICAR → H2O + IMP in the cytosol. IMP 1,2-hydrolase (decyclizing) (EC 2.1.2.3, 3.5.4.10), encoded by obj:EIO64_14290 or obj:EIO64_14285.
- H2O + ATP → PPi + AMP + 2 H+ in the cytosol. ATP Pyrophosphatase (EC 3.6.1.8), encoded by roo:G5S37_30000.
- ATP + APS → Sulfate + H+ + AppppA in the cytosol. APS:ATP adenylyltransferase (EC 2.7.7.53), encoded by marm:YQ22_15820.
- AppppA + H2O ⇌ 2 ADP in the cytosol. Bis(5'-Nucleosyl)-Tetraphosphatase (Symmetrical) (EC 3.6.1.41), encoded by ebh:BSEPE_0897.
- ATP + ADP → Phosphate + H+ + AppppA in the cytosol. ADP:ATP adenylyltransferase (EC 2.7.7.53), encoded by marm:YQ22_15820.
- HYXN + PRPP → PPi + H+ + IMP in the cytosol. Hypoxanthine Phosphoribosyltransferase (EC 2.4.2.8), encoded by ibu:IB211_03215 or brev:E7T10_03885.
- Guanine + PRPP → PPi + H+ + GMP in the cytosol. Diphosphate 5-Phospho-Alpha-D-Ribosyltransferase (EC 2.4.2.22, 2.4.2.7, 2.4.2.8), encoded by ibu:IB211_03215 or syf:Synpcc7942_2454 or brev:E7T10_03885 or ibu:IB211_03362c.
- XAN + PRPP → PPi + H+ + XMP in the cytosol. Xmp:Pyrophosphate Phosphoribosyltransferase (EC 2.4.2.22, 2.4.2.8), encoded by ibu:IB211_03215 or brev:E7T10_03885 or ibu:IB211_03362c.
- 5-Amino-4-imidazolecarboxyamide + PRPP → AICAR + PPi + H+ in the cytosol. 1-(5'-Phosphoribosyl)-5-Amino-4-Imidazolecarboxamide:Pyrophosphate Phosphoribosyltransferase (EC 2.4.2.7), encoded by syf:Synpcc7942_2454.
- ADPribose + H2O → AMP + 2 H+ + ribose-5-phosphate in the cytosol. Adp-Ribose Pyrophosphatase (EC 3.6.1.-, 3.6.1.13, 3.6.1.21), encoded by lpil:LIP_2989 or ibu:IB211_02906c or mla:Mlab_0185.
- 5'-Phosphoribosyl-4-carboxy-5-aminoimidazole + ATP + L-Aspartate → SAICAR + ADP + Phosphate + 2 H+ in the cytosol. Phosphoribosylaminoimidazole-Succinocarboxamide Synthetase (EC 6.3.2.6), encoded by obj:EIO64_14310 or eav:EH197_17080.
- Guanine + deoxyribose-1-phosphate → Phosphate + Deoxyguanosine in the cytosol. Deoxyguanosine:orthophosphate ribosyltransferase (EC 2.4.2.1, 2.4.2.4), encoded by fpla:A4U99_16730 or ols:Olsu_1422.
- HYXN + deoxyribose-1-phosphate → Deoxyinosine + Phosphate in the cytosol. Deoxyinosine:orthophosphate ribosyltransferase (EC 2.4.2.1, 2.4.2.4), encoded by fpla:A4U99_16730 or ols:Olsu_1422.
- H2O + L-Glutamine + PRPP → 5-Phosphoribosylamine + PPi + L-Glutamate + H+ in the cytosol. Glutamine Ribosylpyrophosphate 5-Phosphate Amidotransferase (EC 2.4.2.14), encoded by fpla:A4U99_08405.
- ATP + Glycine + 5-Phosphoribosylamine → ADP + Phosphate + H+ + GAR in the cytosol. Phosphoribosylglycinamide Synthetase (EC 6.3.4.13), encoded by cpro:CPRO_23470.
- 5'-Phosphoribosyl-4-carboxy-5-aminoimidazole → 5-phosphoribosyl-5-carboxyaminoimidazole + H+ in the cytosol. 5-carboxyamino-1-(5-phospho-D-ribosyl)imidazole carboxymutase (EC 5.4.99.18), encoded by cpro:CPRO_23550.
- Urate + NADH + O2 + H+ → 5-Hydroxyisourate + H2O + NAD in the cytosol. Urate,Nadh:Oxygen Oxidoreductase (5-Hydroxyisourate Forming) (EC 1.14.13.113), encoded by kgy:EHF36_08190.
- dITP + H2O → dIMP + PPi + 2 H+ in the cytosol. 2'-Deoxyinosine-5'-triphosphate pyrophosphohydrolase (EC 3.6.1.-, 3.6.1.19), encoded by fpla:A4U99_12760 or cst:CLOST_0588.
- XTP + H2O → PPi + 2 H+ + XMP in the cytosol. XTP pyrophosphohydrolase (EC 3.6.1.-, 3.6.1.19, 3.6.1.66), encoded by fpla:A4U99_12760 or cst:CLOST_0588.
- ATP + AMP + H+ ⇌ 2 ADP in the cytosol. Adenylokinase (EC 2.7.4.3), encoded by obj:EIO64_06095.

Subsystem: Purine metabolism